A KEGG organism pathway
Organism: Lutibacter profundi (Prokaryotes > Bacteria > Bacteroidota > Lutibacter)
Genes are placed on KEGG's reference pathway by orthology. The organism may not use every step.

## Reactions
  UDP-glucose <=> UDP-glucuronate. UDP-glucose + H2O + 2 NAD+ <=> UDP-glucuronate + 2 NADH + 2 H+ (R00286, EC 1.1.1.22). Catalysed by UDPglucose 6-dehydrogenase: Lupro_06270.
  2,5-Dioxopentanoate => 2-Oxoglutarate. 2,5-Dioxopentanoate + NADP+ + H2O <=> 2-Oxoglutarate + NADPH + H+ (R00264, EC 1.2.1.26). Catalysed by 2,5-dioxopentanoate dehydrogenase: Lupro_05865.
  4-Deoxy-L-threo-hex-4-enopyranuronate <=> 5-Dehydro-4-deoxy-D-glucuronate (R13196, EC 4.2.99.25). Catalysed by unsaturated pyranuronate lyase: Lupro_06895.
  D-Ribulose 5-phosphate <=> D-Xylulose 5-phosphate (R01529, EC 5.1.3.1). Catalysed by ribulose-phosphate 3-epimerase: Lupro_11160.

The pathway described above: Pentose and glucuronate interconversions - Lutibacter profundi
KEGG pathway lut00040
Class: Metabolism > Carbohydrate metabolism
